Protein ubiquitination in Aphanomyces astaci

Class: Protein modification. Proteins placed by automatic annotation (unreviewed entries).

Other members. Genes: B5M09_000683 (W4H422), B5M09_009796 (W4H6B1), B5M09_003348 (A0A397CXK6), B5M09_007851 (A0A3R7WIM1), B5M09_006388 (A0A3R7WJG0), B5M09_009794 (A0A3R7XRX7), B5M09_006272 (A0A425C220), B5M09_011431 (A0A425CQR6), B5M09_002753 (A0A425CQW2), B5M09_003678 (A0A425CSN7), B5M09_006903 (A0A425CVL0), B5M09_012953 (A0A425D134), B5M09_000691 (A0A425D1Z6), B5M09_001615 (A0A425D4V6), B5M09_009139 (A0A425DEW3), B5M09_008016 (A0A425DHM5), B5M09_001084 (A0A425DKE9), B5M09_000287 (A0A425DLK6), B5M09_012862 (A0A425DMF7), B5M09_001271 (A0A425DQ90)
